Pentose phosphate pathway in Sulfobacillus acidophilus TPY

Genome GCA_000219855.1 (Clostridia); 6 of 8 orthologous groups present.

- Zwf, Glucose-6-phosphate dehydrogenase (COG0364; EC 1.1.1.49): TPY_1049 (AEJ39239.1, 508 aa)
- Pgl, 6-phosphogluconolactonase (COG0363; EC 3.1.1.31): TPY_1047 (AEJ39237.1, 237 aa), TPY_1396 (AEJ39586.1, 238 aa)
- Rpe, Ribulose-5-phosphate 3-epimerase (COG0036; EC 5.1.3.1): TPY_0783 (AEJ38978.1, 232 aa), TPY_1143 (AEJ39333.1, 219 aa)
- RpiB, Ribose 5-phosphate isomerase B (COG0698; EC 5.3.1.6): TPY_0802 (AEJ38997.1, 150 aa)
- TktA, Transketolase (COG0021; EC 2.2.1.1): TPY_0778 (AEJ38973.1, 674 aa), TPY_1052 (AEJ39242.1, 675 aa)
- TalB, Transaldolase (COG0176; EC 2.2.1.2): TPY_1051 (AEJ39241.1, 924 aa)
Not found in this genome: Gnd (COG0362), RpiA (COG0120)
